Organism: Methylomonas methanica MC09. Proteins placed by automatic annotation (unreviewed entries).

Sub-pathway: phosphatidylethanolamine from CDP-diacylglycerol
Step 2 of 2: phosphatidylserine decarboxylase (EC 4.1.1.65). Genes: psd (Metme_3937, F9ZYL9)
  a 1,2-diacyl-sn-glycero-3-phospho-L-serine + H(+) = a 1,2-diacyl-sn-glycero-3-phosphoethanolamine + CO2 [RHEA:20828]

Pathway: phosphatidylethanolamine biosynthesis (phospholipid metabolism) in Methylomonas methanica MC09.
